Pathway: N-Glycan biosynthesis - Panulirus ornatus (ornate spiny lobster)
KEGG pathway porn00510
Organism: Panulirus ornatus (ornate spiny lobster) (Eukaryotes > Animals > other Arthropods > Crustaceans)
Derived from the reference map by orthology, which does not show that the pathway is active here.
Only part of this genome's gene assignments is listed here.
Class: Metabolism > Glycan biosynthesis and metabolism

N-glycans or asparagine-linked glycans are major constituents of glycoproteins in eukaryotes. N-glycans are covalently attached to asparagine with the consensus sequence of Asn-X-Ser/Thr by an N-glycosidic bond, GlcNAc b1- Asn. Biosynthesis of N-glycans begins on the cytoplasmic face of the ER membrane with the transferase reaction of UDP-GlcNAc and the lipid-like precursor P-Dol (dolichol phosphate) to generate GlcNAc a1- PP-Dol. After sequential addition of monosaccharides by ALG glycosyltransferases, the N-glycan precursor is attached by the OST (oligosaccharyltransferase) complex to the polypeptide chain that is being synthesized and translocated through the ER membrane. The protein-bound N-glycan precursor is subsequently trimmed, extended, and modified in the ER and Golgi by a complex series of reactions catalyzed by membrane-bound glycosidases and glycosyltransferases. N-glycans thus synthesized are classified into three types: high-mannose type, complex type, and hybrid type. Defects in N-glycan biosynthesis lead to a variety of human diseases known as congenital disorders of glycosylation.

[N-glycan precursor biosynthesis (module M00055, complete in this genome)]
(1) Dolichyl phosphate => N-Acetyl-D-glucosaminyldiphosphodolichol. UDP-N-acetyl-alpha-D-glucosamine + Dolichyl phosphate <=> UMP + N-Acetyl-D-glucosaminyldiphosphodolichol (R05969, EC 2.7.8.15). Catalysed by UDP-N-acetylglucosamine--dolichyl-phosphate N-acetylglucosaminephosphotransferase: Alg7 (139762301).
(2) N-Acetyl-D-glucosaminyldiphosphodolichol => N,N'-Chitobiosyldiphosphodolichol. UDP-N-acetyl-D-glucosamine + N-Acetyl-D-glucosaminyldiphosphodolichol <=> UDP + N,N'-Chitobiosyldiphosphodolichol (R05970, EC 2.4.1.141). Catalysed by beta-1,4-N-acetylglucosaminyltransferase: Alg13 (139753515); beta-1,4-N-acetylglucosaminyltransferase: Alg14 (139747150).
(3) N,N'-Chitobiosyldiphosphodolichol => (GlcNAc)2 (Man)1 (PP-Dol)1. GDP-D-mannose + N,N'-Chitobiosyldiphosphodolichol <=> GDP + G00003 (R05972, EC 2.4.1.142). Catalysed by beta-1,4-mannosyltransferase: Alg1 (139757788).
(4) (GlcNAc)2 (Man)1 (PP-Dol)1 => (GlcNAc)2 (Man)2 (PP-Dol)1. GDP-D-mannose + G00003 <=> GDP + G00004 (R05973, EC 2.4.1.132). Catalysed by alpha-1,3/alpha-1,6-mannosyltransferase: Alg2 (139751526).
(5) (GlcNAc)2 (Man)2 (PP-Dol)1 => (GlcNAc)2 (Man)3 (PP-Dol)1. GDP-D-mannose + G00004 <=> GDP + G00005 (R06238, EC 2.4.1.257). Catalysed by alpha-1,3/alpha-1,6-mannosyltransferase: Alg2.
(6) (GlcNAc)2 (Man)3 (PP-Dol)1 => (GlcNAc)2 (Man)4 (PP-Dol)1. G00005 + GDP-D-mannose <=> G10526 + GDP (R06127, EC 2.4.1.131). Catalysed by alpha-1,2-mannosyltransferase: Alg11 (139752256).
(7) (GlcNAc)2 (Man)4 (PP-Dol)1 => (GlcNAc)2 (Man)5 (PP-Dol)1. G10526 + GDP-D-mannose <=> G00006 + GDP (R06128, EC 2.4.1.131). Catalysed by alpha-1,2-mannosyltransferase: Alg11.
(8) (GlcNAc)2 (Man)5 (PP-Dol)1 => (GlcNAc)2 (Man)6 (PP-Dol)1. Dolichyl phosphate D-mannose + G00006 <=> Dolichyl phosphate + G10595 (R06258, EC 2.4.1.258). Catalysed by alpha-1,3-mannosyltransferase: Alg3 (139760383).
(9) (GlcNAc)2 (Man)6 (PP-Dol)1 => (GlcNAc)2 (Man)7 (PP-Dol)1. Dolichyl phosphate D-mannose + G10595 <=> Dolichyl phosphate + G10596 (R06259, EC 2.4.1.259). Catalysed by alpha-1,2-mannosyltransferase: Alg9 (139754540).
(10) (GlcNAc)2 (Man)7 (PP-Dol)1 => (GlcNAc)2 (Man)8 (PP-Dol)1. Dolichyl phosphate D-mannose + G10596 <=> Dolichyl phosphate + G10597 (R06260, EC 2.4.1.260). Catalysed by alpha-1,6-mannosyltransferase: Alg12 (139764323).
(11) (GlcNAc)2 (Man)8 (PP-Dol)1 => (GlcNAc)2 (Man)9 (PP-Dol)1. Dolichyl phosphate D-mannose + G10597 <=> Dolichyl phosphate + G00007 (R06261, EC 2.4.1.261). Catalysed by alpha-1,2-mannosyltransferase: Alg9.
(12) From the substrate of step 1: Dolichyl phosphate => Dolichyl beta-D-glucosyl phosphate. UDP-glucose + Dolichyl phosphate <=> UDP + Dolichyl beta-D-glucosyl phosphate (R01005, EC 2.4.1.117). Catalysed by dolichyl-phosphate beta-glucosyltransferase: wol (139746716).
(13) Dolichyl beta-D-glucosyl phosphate + (GlcNAc)2 (Man)9 (PP-Dol)1 => (Glc)1 (GlcNAc)2 (Man)9 (PP-Dol)1. Dolichyl D-glucosyl phosphate + G00007 <=> Dolichyl phosphate + G10598 (R06262, EC 2.4.1.267). Catalysed by alpha-1,3-glucosyltransferase: 139759768.
(14) (Glc)1 (GlcNAc)2 (Man)9 (PP-Dol)1 => (Glc)2 (GlcNAc)2 (Man)9 (PP-Dol)1. Dolichyl D-glucosyl phosphate + G10598 <=> Dolichyl phosphate + G10599 (R06263, EC 2.4.1.265). Catalysed by alpha-1,3-glucosyltransferase: xit (139746348).
(15) (Glc)2 (GlcNAc)2 (Man)9 (PP-Dol)1 => (Glc)3 (GlcNAc)2 (Man)9 (PP-Dol)1. Dolichyl D-glucosyl phosphate + G10599 <=> Dolichyl phosphate + G00008 (R06264, EC 2.4.1.256). Catalysed by alpha-1,2-glucosyltransferase: Alg10 (139762860).

[N-glycan precursor trimming (module M00073, complete in this genome)]
(1) (Glc)3 (GlcNAc)2 (Man)9 (Asn)1 => (Glc)2 (GlcNAc)2 (Man)9 (Asn)1. H2O + G00009 <=> beta-D-Glucose + G00171 (R05979, EC 3.2.1.106). Catalysed by mannosyl-oligosaccharide glucosidase: GCS1 (139748995).
(2) (Glc)2 (GlcNAc)2 (Man)9 (Asn)1 => (Glc)1 (GlcNAc)2 (Man)9 (Asn)1. H2O + G00171 <=> D-Glucose + G00010 (R05980, EC 3.2.1.207). Catalysed by mannosyl-oligosaccharide alpha-1,3-glucosidase: GCS2alpha (139755561).
(3) (Glc)1 (GlcNAc)2 (Man)9 (Asn)1 => (GlcNAc)2 (Man)9 (Asn)1. H2O + G00010 <=> D-Glucose + G00011 (R05981, EC 3.2.1.207). Catalysed by mannosyl-oligosaccharide alpha-1,3-glucosidase: GCS2alpha.
(4) (GlcNAc)2 (Man)9 (Asn)1 => (GlcNAc)2 (Man)8 (Asn)1. H2O + G00011 <=> D-Mannose + G10694 (R06722, EC 3.2.1.209). Catalysed by endoplasmic reticulum Man9GlcNAc2 1,2-alpha-mannosidase: alpha-Man-Ib (139763108).
(5) (GlcNAc)2 (Man)8 (Asn)1 => (GlcNAc)2 (Man)5 (Asn)1. G10694 + 3 H2O <=> G00012 + 3 D-Mannose (R12479, EC 3.2.1.113). Catalysed by mannosyl-oligosaccharide alpha-1,2-mannosidase: alpha-Man-Ia (139760292).

[N-glycan biosynthesis, complex type (module M00075, partly present)]
(1) (GlcNAc)3 (Man)5 (Asn)1 => (GlcNAc)3 (Man)3 (Asn)1. G00013 + 2 H2O <=> G00014 + 2 alpha-D-Mannose (R05984, EC 3.2.1.114). Catalysed by alpha-mannosidase II: alpha-Man-IIa (139746483).
(2) (GlcNAc)3 (Man)3 (Asn)1 => (GlcNAc)4 (Man)3 (Asn)1. UDP-N-acetyl-D-glucosamine + G00014 <=> UDP + G00015 (R05985, EC 2.4.1.143). Catalysed by alpha-1,6-mannosyl-glycoprotein beta-1,2-N-acetylglucosaminyltransferase: 139757766.
(3) (GlcNAc)4 (Man)3 (Asn)1 => (GlcNAc)5 (Man)3 (Asn)1. UDP-N-acetyl-D-glucosamine + G00015 <=> UDP + G00019 (R05986, EC 2.4.1.144). Catalysed by beta-1,4-mannosyl-glycoprotein beta-1,4-N-acetylglucosaminyltransferase: Mgat3 (139747052).
(4) From the product of step 2: (GlcNAc)4 (Man)3 (Asn)1 => (GlcNAc)5 (Man)3 (Asn)1. UDP-N-acetyl-D-glucosamine + G00015 <=> UDP + G00020 (R05987, EC 2.4.1.145). Catalysed by alpha-1,3-mannosylglycoprotein beta-1,4-N-acetylglucosaminyltransferase A/B: 139760136.
(5) (GlcNAc)5 (Man)3 (Asn)1 => (GlcNAc)6 (Man)3 (Asn)1. Reaction R05991.
(6) (GlcNAc)6 (Man)3 (Asn)1 => (GlcNAc)7 (Man)3 (Asn)1. UDP-N-acetyl-D-glucosamine + G00021 <=> UDP + G00022 (R05992, EC 2.4.1.201). Catalysed by alpha-1,3-mannosylglycoprotein beta-1,4-N-acetylglucosaminyltransferase C: 139749760.
(7) From the product of step 2: (GlcNAc)4 (Man)3 (Asn)1 => Core fucose. GDP-L-fucose + G00015 <=> GDP + Core fucose (R05988, EC 2.4.1.68). Catalysed by glycoprotein 6-alpha-L-fucosyltransferase: FucT6 (139759407).
(8) Core fucose => (Gal)2 (GlcNAc)4 (LFuc)1 (Man)3 (Asn)1. Reaction R05989.
(9) (Gal)2 (GlcNAc)4 (LFuc)1 (Man)3 (Asn)1 => DS 3. Reaction R05990.

[Further reactions]
  (Glc)3 (GlcNAc)2 (Man)9 (PP-Dol)1 + Protein asparagine => Dolichyl diphosphate + (Glc)3 (GlcNAc)2 (Man)9 (Asn)1. Protein asparagine + G00008 <=> Dolichyl diphosphate + G00009 (R05976, EC 2.4.99.18). Catalysed by dolichyl-diphosphooligosaccharide---protein glycosyltransferase: Stt3A (139765082), Stt3B (139765799); dolichyl-diphosphooligosaccharide---protein glycosyltransferase subunit 1 (ribophorin I): 139750219; dolichyl-diphosphooligosaccharide---protein glycosyltransferase subunit 2 (ribophorin II): OstDelta (139747276); dolichyl-diphosphooligosaccharide---protein glycosyltransferase subunit DAD1/OST2: Dad1 (139748285); dolichyl-diphosphooligosaccharide---protein glycosyltransferase subunit DDOST/WBP1: Ost48 (139756145); dolichyl-diphosphooligosaccharide---protein glycosyltransferase subunit MAGT1/TUSC3: Ostgamma (139745948); oligosaccharyltransferase complex subunit OSTC: 139761151; dolichyl-diphosphooligosaccharide--protein glycosyltransferase subunit KCP2: 139761624.
  Dolichol => Dolichyl phosphate. CTP + Dolichol <=> CDP + Dolichyl phosphate (R01018, EC 2.7.1.108). Catalysed by dolichol kinase: Dolk (139764471).
  GDP-mannose + Dolichyl phosphate => Dolichyl phosphate D-mannose. GDP-mannose + Dolichyl phosphate <=> GDP + Dolichyl phosphate D-mannose (R01009, EC 2.4.1.83). Catalysed by dolichol-phosphate mannosyltransferase: Dpm1 (139756921); dolichol-phosphate mannosyltransferase subunit 3: Dpm3 (139762524).
  (GlcNAc)2 (Man)5 (Asn)1 => (GlcNAc)3 (Man)5 (Asn)1. UDP-N-acetyl-D-glucosamine + G00012 <=> UDP + G00013 (R05983, EC 2.4.1.101). Catalysed by alpha-1,3-mannosyl-glycoprotein beta-1,2-N-acetylglucosaminyltransferase: 139759198.
  Dolichyl diphosphate => Dolichyl phosphate. Dolichyl diphosphate + H2O <=> Dolichyl phosphate + Orthophosphate (R01004, EC 3.6.1.43). Catalysed by dolichyldiphosphatase: 139763842.
  Polyprenol => Dolichol. Dolichol + NADP+ <=> Polyprenol + NADPH + H+ (R12299, EC 1.3.1.94). Catalysed by 3-oxo-5-alpha-steroid 4-dehydrogenase 3 / polyprenol reductase: 139763044.
  Polyprenol => ditrans,polycis-Polyprenal. Polyprenol + NAD+ <=> ditrans,polycis-Polyprenal + NADH + H+ (R13402, EC 1.1.1.441). Catalysed by polyprenol dehydrogenase [NAD(P)H]: 139751220.
  ditrans,polycis-Polyprenal => Dolichal. Dolichal + NADP+ <=> ditrans,polycis-Polyprenal + NADPH + H+ (R13444, EC 1.3.1.94). Catalysed by 3-oxo-5-alpha-steroid 4-dehydrogenase 3 / polyprenol reductase: 139763044.
  Dolichal => Dolichol. Dolichol + NADP+ <=> Dolichal + NADPH + H+ (R13403, EC 1.1.1.441). Catalysed by polyprenol dehydrogenase [NAD(P)H]: 139751220.

[Interactions and regulation (reference wiring, genes placed by orthology)]
  Key: -> activation, -| inhibition, => induced expression, =| repressed expression, --- binding, -+- dissociation, ..> indirect effect, -/- lost interaction, ... state change.
  alpha-Man-Ib is linked to alpha-Man-Ia (relation type not given)
  alpha-Man-Ia is linked to 139759198 [MGAT1] (relation type not given)

[Modules complete in this genome]
  N-glycan precursor biosynthesis (M00055)
  N-glycosylation by oligosaccharyltransferase (M00072)
  N-glycan precursor trimming (M00073)
